# RAE1
Organism: Canis lupus familiaris

Receptors in cell-cell communication lists:
1. KLRK1: listed by ConnectomeDB2025; inferred from the human pair; PMID 10894171